Pathway: Virion - Lassa virus and SFTS virus - Ornithodoros turicata (relapsing fever tick)
KEGG pathway oti03273
Organism: Ornithodoros turicata (relapsing fever tick) (Eukaryotes > Animals > other Arthropods > Chelicerates)
Derived from the reference map by orthology, which does not show that the pathway is active here.
Only part of this genome's gene assignments is listed here.
Class: Genetic Information Processing > Information processing in viruses

[Genes]
  zip (135391687): myosin heavy chain 9/10/11/14 [K10352]
